Pathway: Proteasome - Streptomyces endophytica
KEGG pathway seng03050
Organism: Streptomyces endophytica (Prokaryotes > Bacteria > Actinomycetota > Streptomyces)
Projected from a reference pathway through KEGG orthologs, so not all of it need apply to this organism.
Class: Genetic Information Processing > Folding, sorting and degradation

## Genes
* arc (OJ254_20210): proteasome ATPase [K13527]
* prcA (OJ254_20235): proteasome subunit alpha [K03432; EC 3.4.25.1]
* prcB (OJ254_20230): proteasome subunit beta [K03433; EC 3.4.25.1]
